Biotin metabolism - Streptomyces parvus
KEGG pathway spaz00780
Organism: Streptomyces parvus (Prokaryotes > Bacteria > Actinomycetota > Streptomyces)
Genes are placed on KEGG's reference pathway by orthology. The organism may not use every step.
Only part of this genome's gene assignments is listed here.
Class: Metabolism > Metabolism of cofactors and vitamins

[Reactions]
3-Ketoglutaryl-[acp] methyl ester => 3-Hydroxyglutaryl-[acp] methyl ester. 3-Ketoglutaryl-[acp] methyl ester + NADPH + H+ <=> 3-Hydroxyglutaryl-[acp] methyl ester + NADP+ (R10116, EC 1.1.1.100). Catalysed by 3-oxoacyl-[acyl-carrier protein] reductase: fabG (ABXI76_32285).
3-Ketopimeloyl-[acp] methyl ester => 3-Hydroxypimeloyl-[acp] methyl ester. 3-Ketopimeloyl-[acp] methyl ester + NADPH + H+ <=> 3-Hydroxypimeloyl-[acp] methyl ester + NADP+ (R10120, EC 1.1.1.100). Catalysed by 3-oxoacyl-[acyl-carrier protein] reductase: fabG.
7,8-Diaminononanoate => Dethiobiotin. ATP + 7,8-Diaminononanoate + CO2 <=> ADP + Orthophosphate + Dethiobiotin (R03182, EC 6.3.3.3). Catalysed by dethiobiotin synthetase: bioD (ABXI76_32600).
Dethiobiotin => Biotin. Dethiobiotin + Sulfur donor + 2 S-Adenosyl-L-methionine + 2 e- + 2 H+ <=> Biotin + 2 L-Methionine + 2 5'-Deoxyadenosine (R01078, EC 2.8.1.6). Catalysed by biotin synthase: bioB (ABXI76_32610).
8-Amino-7-(carboxyamino)nonanoate => Dethiobiotin. 8-Amino-7-(carboxyamino)nonanoate + ATP <=> Dethiobiotin + ADP + Orthophosphate (R12934, EC 6.3.3.3). Catalysed by dethiobiotin synthetase: bioD.

[Modules complete in this genome]
Biotin biosynthesis, pimeloyl-ACP/CoA => biotin (M00123)
